Pathway: Galactose metabolism - Streptococcus porcinus
KEGG pathway spoc00052
Organism: Streptococcus porcinus (Prokaryotes > Bacteria > Bacilli > Streptococcus)
The steps and any description are KEGG's general ones. This genome's genes are matched to them by orthology.
Class: Metabolism > Carbohydrate metabolism

Galactose degradation, Leloir pathway, galactose => alpha-D-glucose-1P (module M00632, complete in this genome)
Step 1: D-Galactose <=> alpha-D-Galactose (R10619, EC 5.1.3.3). Catalysed by aldose 1-epimerase: galM (NCTC10925_01440).
Step 2: alpha-D-Galactose => alpha-D-Galactose 1-phosphate. ATP + alpha-D-Galactose <=> ADP + alpha-D-Galactose 1-phosphate (R01092, EC 2.7.1.6). Catalysed by galactokinase: galK (NCTC10925_00314).
Step 3: alpha-D-Galactose 1-phosphate + UDP-glucose <=> UDP-alpha-D-galactose + D-Glucose 1-phosphate. UDP-glucose + alpha-D-Galactose 1-phosphate <=> D-Glucose 1-phosphate + UDP-alpha-D-galactose (R00955, EC 2.7.7.12). Catalysed by UDPglucose--hexose-1-phosphate uridylyltransferase: galT (NCTC10925_00315).
Step 4: UDP-alpha-D-galactose <=> UDP-glucose. UDP-glucose <=> UDP-alpha-D-galactose (R00291, EC 5.1.3.2). Catalysed by UDP-glucose 4-epimerase: galE (NCTC10925_00316).

Further reactions
- D-Tagatose 6-phosphate <=> D-Tagatose 1,6-bisphosphate. D-Tagatose 6-phosphate + ATP <=> D-Tagatose 1,6-bisphosphate + ADP (R03236, EC 2.7.1.11, 2.7.1.144). Catalysed by 6-phosphofructokinase 1: pfkA (NCTC10925_00860); tagatose 6-phosphate kinase: lacC (NCTC10925_01571).
- D-Tagatose 1,6-bisphosphate <=> Glycerone phosphate + D-Glyceraldehyde 3-phosphate (R01069, EC 4.1.2.40). Catalysed by tagatose 1,6-diphosphate aldolase: lacD1_1 (NCTC10925_01209), lacD1_2 (NCTC10925_01570).
- D-Tagatose 6-phosphate <=> D-Tagatose 1,6-bisphosphate. CTP + D-Tagatose 6-phosphate <=> CDP + D-Tagatose 1,6-bisphosphate (R03237, EC 2.7.1.11). Catalysed by 6-phosphofructokinase 1: pfkA.
- D-Tagatose 6-phosphate <=> D-Tagatose 1,6-bisphosphate. UTP + D-Tagatose 6-phosphate <=> UDP + D-Tagatose 1,6-bisphosphate (R03238, EC 2.7.1.11). Catalysed by 6-phosphofructokinase 1: pfkA.
- D-Tagatose 6-phosphate <=> D-Tagatose 1,6-bisphosphate. ITP + D-Tagatose 6-phosphate <=> IDP + D-Tagatose 1,6-bisphosphate (R03239, EC 2.7.1.11). Catalysed by 6-phosphofructokinase 1: pfkA.
- Galactitol => Galactitol 1-phosphate. Galactitol + Protein N(pi)-phospho-L-histidine <=> Galactitol 1-phosphate + Protein histidine (R05570, EC 2.7.1.200). Catalysed by galactitol PTS system EIIA component: licR_2 (NCTC10925_00206), fruA_1 (NCTC10925_00221), NCTC10925_00514; galactitol PTS system EIIB component: gatB_1 (NCTC10925_00208), gatB_2 (NCTC10925_00222), gatB_3 (NCTC10925_00515); galactitol PTS system EIIC component: gatC_1 (NCTC10925_00207), gatC_2 (NCTC10925_00223), gatC_3 (NCTC10925_00516), gatC_6 (NCTC10925_01825).
- alpha-D-Glucose <=> alpha-D-Glucose 6-phosphate. ATP + alpha-D-Glucose <=> ADP + alpha-D-Glucose 6-phosphate (R01786, EC 2.7.1.2). Catalysed by glucokinase: glkA (NCTC10925_00532).
- D-Galactose 6-phosphate <=> D-Tagatose 6-phosphate (R03240, EC 5.3.1.26). Catalysed by galactose-6-phosphate isomerase: lacB.1 (NCTC10925_01572), lacA1 (NCTC10925_01573).
- alpha-D-Galactosyl-(1->3)-1D-myo-inositol <=> D-Galactose + myo-Inositol. alpha-D-Galactosyl-(1->3)-1D-myo-inositol + H2O <=> myo-Inositol + D-Galactose (R01194, EC 3.2.1.22). Catalysed by alpha-galactosidase: rafA (NCTC10925_01441).
- Raffinose => Sucrose. Raffinose + H2O <=> D-Galactose + Sucrose (R01103, EC 3.2.1.22). Catalysed by alpha-galactosidase: rafA.
- Sucrose => D-Glucose + D-Fructose. Sucrose + H2O <=> D-Fructose + D-Glucose (R00801, EC 3.2.1.26). Catalysed by beta-fructofuranosidase: scrB (NCTC10925_01655).
- Raffinose => Melibiose. Raffinose + H2O <=> Melibiose + D-Fructose (R02410, EC 3.2.1.26). Catalysed by beta-fructofuranosidase: scrB.
- Melibiose => D-Galactose + D-Glucose. Melibiose + H2O <=> D-Galactose + D-Glucose (R01101, EC 3.2.1.22). Catalysed by alpha-galactosidase: rafA.
- Stachyose => D-Galactose + Raffinose. Stachyose + H2O <=> Raffinose + D-Galactose (R03634, EC 3.2.1.22). Catalysed by alpha-galactosidase: rafA.
- Stachyose => D-Gal alpha 1->6D-Gal alpha 1->6D-Glucose. Stachyose + H2O <=> D-Gal alpha 1->6D-Gal alpha 1->6D-Glucose + D-Fructose (R03635, EC 3.2.1.26). Catalysed by beta-fructofuranosidase: scrB.
- D-Gal alpha 1->6D-Gal alpha 1->6D-Glucose => Melibiose + D-Galactose. D-Gal alpha 1->6D-Gal alpha 1->6D-Glucose + H2O <=> D-Galactose + Melibiose (R05549, EC 3.2.1.22). Catalysed by alpha-galactosidase: rafA.
- D-Glucose 1-phosphate <=> UDP-glucose. UTP + D-Glucose 1-phosphate <=> Diphosphate + UDP-glucose (R00289, EC 2.7.7.9). Catalysed by UTP--glucose-1-phosphate uridylyltransferase: hasC (NCTC10925_01797).
- D-Glucose 1-phosphate <=> alpha-D-Glucose 6-phosphate (R00959, EC 5.4.2.2). Catalysed by phosphoglucomutase: pgmA (NCTC10925_00916).
- 3-beta-D-Galactosyl-sn-glycerol <=> Glycerol + D-Galactose. 3-beta-D-Galactosyl-sn-glycerol + H2O <=> D-Galactose + Glycerol (R01104, EC 3.2.1.22). Catalysed by alpha-galactosidase: rafA.
- Epimelibiose <=> D-Mannose + D-Galactose. Epimelibiose + H2O <=> D-Mannose + D-Galactose (R01329, EC 3.2.1.22). Catalysed by alpha-galactosidase: rafA.
- Melibiitol <=> D-Sorbitol + D-Galactose. Melibiitol + H2O <=> D-Sorbitol + D-Galactose (R02926, EC 3.2.1.22). Catalysed by alpha-galactosidase: rafA.
- D-Galactosamine 6-phosphate => D-Tagatose 6-phosphate. D-Galactosamine 6-phosphate + H2O <=> D-Tagatose 6-phosphate + Ammonia (R08365, EC 3.5.99.-). Catalysed by D-galactosamine 6-phosphate deaminase/isomerase: agaS (NCTC10925_01210).

Modules complete in this genome
- Galactose degradation, Leloir pathway, galactose => alpha-D-glucose-1P (M00632)
- UDP-Gal biosynthesis, Gal => UDP-Gal (M00554)
